MapMan bin: Protein modification > lipidation > glycophosphatidylinositol (GPI) anchor addition > GPI pre-assembly > N-acetylglucosaminyl-phosphatidylinositol de-N-acetylase (PIG-L)
Species: Helianthus annuus
Database: MapMan bin assignment (PLAZA 5.0)
Identifier: 18.3.4.1.2
Parent bin: Protein modification > lipidation > glycophosphatidylinositol (GPI) anchor addition > GPI pre-assembly

Genes assigned to this bin (1):
- HanXRQChr15g0480201
